Fe-Mo cofactor biosynthesis in Metallosphaera hakonensis JCM 8857 = DSM 7519

Class: Cofactor biosynthesis. Proteins placed by automatic annotation (unreviewed entries).

Other members. Genes: DFR87_05245 (A0A2U9IT52)
